One subsystem of AGORA2 Anaerococcus hydrogenalis ACS 025 V Sch4, a genome-scale metabolic model of Anaerococcus hydrogenalis ACS 025 V Sch4, version 2.01: 4 reactions and 4 genes.

1. Choline-TMA lyase, EC 4.3.99.4
   Choline -> Acetaldehyde + trimethylamine  (cytosol)

2. Trimetaphosphate hydrolase
   Water + Trimetaphosphate <-> proton + triphosphate(5-)  (cytosol)
   Genes: WP_004817993.1

3. triphosphoribosyl-dephospho-CoA synthase
   ATP + Dephospho-CoA + proton <-> Adenine + 2-(5-triphosphoribosyl)-3-dephospho-CoA  (cytosol)
   Genes: upp or HMPREF9246_RS05020

4. Peptide-methionine thioredoxin-disulfide S-oxidoreductase
   Water + Peptide-L-methionine + Oxidized thioredoxin <-> Peptide-L-methionine (R)-S-oxide + Reduced thioredoxin  (cytosol)
   Genes: HMPREF9246_RS06085

Genes: WP_004817993.1, upp, HMPREF9246_RS05020, HMPREF9246_RS06085

Subsystem: Others